Thiamine metabolism - Grimontia kaedaensis
KEGG pathway gkd00730
Organism: Grimontia kaedaensis (Prokaryotes > Bacteria > other Gammaproteobacteria > Grimontia)
Genes are placed on KEGG's reference pathway by orthology. The organism may not use every step.
Class: Metabolism > Metabolism of cofactors and vitamins

Thiamine biosynthesis, prokaryotes, AIR (+ DXP/tyrosine) => TMP/TPP (module M00127, complete in this genome)
1) Sulfur-carrier protein => Adenylyl-[sulfur-carrier protein]. Sulfur-carrier protein + ATP <=> Adenylyl-[sulfur-carrier protein] + Diphosphate (R07459, EC 2.7.7.73). Catalysed by sulfur carrier protein ThiS adenylyltransferase: K6Q96_16545.
2) Adenylyl-[sulfur-carrier protein] => Thiocarboxy-[sulfur-carrier protein]. [Enzyme]-S-sulfanylcysteine + Adenylyl-[sulfur-carrier protein] + Reduced acceptor <=> AMP + Thiocarboxy-[sulfur-carrier protein] + [Enzyme]-cysteine + Acceptor (R07461, EC 2.8.1.4). Catalysed by tRNA uracil 4-sulfurtransferase: thiI (K6Q96_13310).
3) New starting compound: L-Tyrosine => Iminoglycine. L-Tyrosine + S-Adenosyl-L-methionine + Reduced acceptor <=> Iminoglycine + 4-Cresol + 5'-Deoxyadenosine + L-Methionine + Acceptor (R10246, EC 4.1.99.19). Catalysed by 2-iminoacetate synthase: thiH (K6Q96_16530).
4) 1-Deoxy-D-xylulose 5-phosphate + Iminoglycine + Thiocarboxy-[sulfur-carrier protein] => 2-[(2R,5Z)-2-Carboxy-4-methylthiazol-5(2H)-ylidene]ethyl phosphate. 1-Deoxy-D-xylulose 5-phosphate + Iminoglycine + Thiocarboxy-[sulfur-carrier protein] <=> 2-[(2R,5Z)-2-Carboxy-4-methylthiazol-5(2H)-ylidene]ethyl phosphate + Sulfur-carrier protein + 2 H2O (R10247, EC 2.8.1.10). Catalysed by thiazole synthase: K6Q96_16535.
5) 2-[(2R,5Z)-2-Carboxy-4-methylthiazol-5(2H)-ylidene]ethyl phosphate => 2-(2-Carboxy-4-methylthiazol-5-yl)ethyl phosphate. Reaction R09977. No gene is listed for this step.
6) New starting compound: Aminoimidazole ribotide => 4-Amino-2-methyl-5-(phosphooxymethyl)pyrimidine. Aminoimidazole ribotide + S-Adenosyl-L-methionine <=> 4-Amino-2-methyl-5-(phosphooxymethyl)pyrimidine + 5'-Deoxyadenosine + L-Methionine + Formate + CO (R03472, EC 4.1.99.17). Catalysed by phosphomethylpyrimidine synthase: thiC (K6Q96_16555).
7) 4-Amino-2-methyl-5-(phosphooxymethyl)pyrimidine => 4-Amino-5-hydroxymethyl-2-methylpyrimidine diphosphate. ATP + 4-Amino-2-methyl-5-(phosphooxymethyl)pyrimidine <=> ADP + 4-Amino-5-hydroxymethyl-2-methylpyrimidine diphosphate (R04509, EC 2.7.4.7). Catalysed by hydroxymethylpyrimidine/phosphomethylpyrimidine kinase: thiD (K6Q96_10635).
8) 4-Amino-5-hydroxymethyl-2-methylpyrimidine diphosphate + 2-(2-Carboxy-4-methylthiazol-5-yl)ethyl phosphate => Thiamin monophosphate. 4-Amino-5-hydroxymethyl-2-methylpyrimidine diphosphate + 2-(2-Carboxy-4-methylthiazol-5-yl)ethyl phosphate <=> Thiamin monophosphate + Diphosphate + CO2 (R10712, EC 2.5.1.3). Catalysed by thiamine-phosphate pyrophosphorylase: thiE (K6Q96_10625), thiE (K6Q96_16550).
9) Thiamin monophosphate => Thiamin diphosphate. ATP + Thiamin monophosphate <=> ADP + Thiamin diphosphate (R00617, EC 2.7.4.16). Catalysed by thiamine-monophosphate kinase: thiL (K6Q96_13345).

Thiamine salvage pathway, HMP/HET => TMP (module M00899, complete in this genome)
1) 5-(2-Hydroxyethyl)-4-methylthiazole => 4-Methyl-5-(2-phosphooxyethyl)thiazole. ATP + 5-(2-Hydroxyethyl)-4-methylthiazole <=> ADP + 4-Methyl-5-(2-phosphooxyethyl)thiazole (R04448, EC 2.7.1.50). Catalysed by hydroxyethylthiazole kinase: thiM (K6Q96_10630).
2) New starting compound: 4-Amino-5-hydroxymethyl-2-methylpyrimidine => 4-Amino-2-methyl-5-(phosphooxymethyl)pyrimidine. ATP + 4-Amino-5-hydroxymethyl-2-methylpyrimidine <=> ADP + 4-Amino-2-methyl-5-(phosphooxymethyl)pyrimidine (R03471, EC 2.7.1.49). Catalysed by hydroxymethylpyrimidine/phosphomethylpyrimidine kinase: thiD.
3) 4-Amino-2-methyl-5-(phosphooxymethyl)pyrimidine => 4-Amino-5-hydroxymethyl-2-methylpyrimidine diphosphate. Reaction R04509 (thiD), as in step 7 of module M00127.
4) 4-Amino-5-hydroxymethyl-2-methylpyrimidine diphosphate + 4-Methyl-5-(2-phosphooxyethyl)thiazole => Thiamin monophosphate. 4-Amino-5-hydroxymethyl-2-methylpyrimidine diphosphate + 4-Methyl-5-(2-phosphooxyethyl)thiazole <=> Diphosphate + Thiamin monophosphate (R03223, EC 2.5.1.3). Catalysed by thiamine-phosphate pyrophosphorylase: thiE.

Further reactions
* Thiamin monophosphate => Thiamine. Thiamin monophosphate + H2O <=> Thiamine + Orthophosphate (R02135, EC 3.1.3.100). Catalysed by ribosome biogenesis GTPase / thiamine phosphate phosphatase: rsgA (K6Q96_15575).
* Thiamin diphosphate => Thiamin monophosphate. Thiamin diphosphate + H2O <=> Thiamin monophosphate + Orthophosphate (R00615, EC 3.6.1.-). Catalysed by ribosome biogenesis GTPase / thiamine phosphate phosphatase: rsgA.
* Thiamin diphosphate => Thiamin triphosphate. Thiamin diphosphate + ADP <=> Thiamin triphosphate + AMP (R11319, EC 2.7.4.3). Catalysed by adenylate kinase: adk (K6Q96_04840).
* D-Glyceraldehyde 3-phosphate + Pyruvate => 1-Deoxy-D-xylulose 5-phosphate. Pyruvate + D-Glyceraldehyde 3-phosphate <=> 1-Deoxy-D-xylulose 5-phosphate + CO2 (R05636, EC 2.2.1.7). Catalysed by 1-deoxy-D-xylulose-5-phosphate synthase: dxs (K6Q96_13335).
* [Enzyme]-cysteine + L-Cysteine => [Enzyme]-S-sulfanylcysteine. [Enzyme]-cysteine + L-Cysteine <=> [Enzyme]-S-sulfanylcysteine + L-Alanine (R07460, EC 2.8.1.7). Catalysed by cysteine desulfurase: K6Q96_13550.

Modules complete in this genome
* Thiamine biosynthesis, prokaryotes, AIR (+ DXP/tyrosine) => TMP/TPP (M00127)
* Thiamine salvage pathway, HMP/HET => TMP (M00899)
